RNA processing > pre-mRNA splicing > U2-type-intron-specific major spliceosome > U4/U6 small nuclear ribonucleoprotein particle (snRNP) > protein factor (NHP2L1/SNU13)
Trifolium pratense, MapMan bin assignment (PLAZA 5.0)

Identifier: 16.2.1.3.4
Parent bin: RNA processing > pre-mRNA splicing > U2-type-intron-specific major spliceosome > U4/U6 small nuclear ribonucleoprotein particle (snRNP)

Genes assigned to this bin (3):
- TPR.G10722
- TPR.G21261
- TPR.G23901
